Peptidoglycan biosynthesis in Paenirhodobacter huangdaonensis

Class: Cell wall biogenesis. Proteins placed by automatic annotation (unreviewed entries).

Member: D-alanine--D-alanine ligase (EC 6.3.2.4). Genes: ddl (EOW66_03450, A0A443LX68)
  2 D-alanine + ATP = D-alanyl-D-alanine + ADP + phosphate + H(+) [RHEA:11224]
Member: UDP-N-acetylmuramate dehydrogenase (EC 1.3.1.98). Genes: murB (EOW66_03445, A0A443LWW1)
  UDP-N-acetyl-alpha-D-muramate + NADP(+) = UDP-N-acetyl-3-O-(1-carboxyvinyl)-alpha-D-glucosamine + NADPH + H(+) [RHEA:12248]
Member: glutamate racemase (EC 5.1.1.3). Genes: murI (EOW66_02980, A0A3S3MTI6)
  L-glutamate = D-glutamate [RHEA:12813]
Member: UDP-N-acetylmuramoyl-L-alanine--D-glutamate ligase (EC 6.3.2.9). Genes: murD (EOW66_03400, A0A443LX57)
  UDP-N-acetyl-alpha-D-muramoyl-L-alanine + D-glutamate + ATP = UDP-N-acetyl-alpha-D-muramoyl-L-alanyl-D-glutamate + ADP + phosphate + H(+) [RHEA:16429]
Member: UDP-N-acetylglucosamine 1-carboxyvinyltransferase (EC 2.5.1.7). Genes: murA (EOW66_18645, A0A443LFY1)
  phosphoenolpyruvate + UDP-N-acetyl-alpha-D-glucosamine = UDP-N-acetyl-3-O-(1-carboxyvinyl)-alpha-D-glucosamine + phosphate [RHEA:18681]
Member: UDP-N-acetylmuramate--L-alanine ligase (EC 6.3.2.8). Genes: murC (EOW66_03425, A0A3S3LEJ0)
  UDP-N-acetyl-alpha-D-muramate + L-alanine + ATP = UDP-N-acetyl-alpha-D-muramoyl-L-alanine + ADP + phosphate + H(+) [RHEA:23372]
Member: UDP-N-acetylmuramoyl-L-alanyl-D-glutamate--2,6-diaminopimelate ligase (EC 6.3.2.13). Genes: murE (EOW66_03385, A0A3S3MRH4)
  UDP-N-acetyl-alpha-D-muramoyl-L-alanyl-D-glutamate + meso-2,6-diaminopimelate + ATP = UDP-N-acetyl-alpha-D-muramoyl-L-alanyl-gamma-D-glutamyl-meso-2,6-diaminopimelate + ADP + phosphate + H(+) [RHEA:23676]
Member: peptidoglycan glycosyltransferase (EC 2.4.99.28). Genes: EOW66_04475 (A0A3S3LP35), mtgA (EOW66_08285, A0A3S3NAU6), rodA (EOW66_10825, A0A443LSS9), EOW66_09390 (A0A443LUJ3), pbpC (EOW66_08380, A0A443LUL6)
  [GlcNAc-(1->4)-Mur2Ac(oyl-L-Ala-gamma-D-Glu-L-Lys-D-Ala-D-Ala)](n)-di-trans,octa-cis-undecaprenyl diphosphate + beta-D-GlcNAc-(1->4)-Mur2Ac(oyl-L-Ala-gamma-D-Glu-L-Lys-D-Ala-D-Ala)-di-trans,octa-cis-undecaprenyl diphosphate = [GlcNAc-(1->4)-Mur2Ac(oyl-L-Ala-gamma-D-Glu-L-Lys-D-Ala-D-Ala)](n+1)-di-trans,octa-cis-undecaprenyl diphosphate + di-trans,octa-cis-undecaprenyl diphosphate + H(+) [RHEA:23708]
Member: UDP-N-acetylmuramoyl-tripeptide--D-alanyl-D-alanine ligase (EC 6.3.2.10). Genes: murF (EOW66_03390, A0A3S3M0P0)
  D-alanyl-D-alanine + UDP-N-acetyl-alpha-D-muramoyl-L-alanyl-gamma-D-glutamyl-meso-2,6-diaminopimelate + ATP = UDP-N-acetyl-alpha-D-muramoyl-L-alanyl-gamma-D-glutamyl-meso-2,6-diaminopimeloyl-D-alanyl-D-alanine + ADP + phosphate + H(+) [RHEA:28374]
Member: phospho-N-acetylmuramoyl-pentapeptide-transferase (EC 2.7.8.13). Genes: mraY (EOW66_03395, A0A443LWU9)
  UDP-N-acetyl-alpha-D-muramoyl-L-alanyl-gamma-D-glutamyl-meso-2,6-diaminopimeloyl-D-alanyl-D-alanine + di-trans,octa-cis-undecaprenyl phosphate = di-trans,octa-cis-undecaprenyl diphospho-N-acetyl-alpha-D-muramoyl-L-alanyl-D-glutamyl-meso-2,6-diaminopimeloyl-D-alanyl-D-alanine + UMP [RHEA:28386]
Member: undecaprenyldiphospho-muramoylpentapeptide beta-N-acetylglucosaminyltransferase (EC 2.4.1.227). Genes: murG (EOW66_03420, A0A443LWT7)
  di-trans,octa-cis-undecaprenyl diphospho-N-acetyl-alpha-D-muramoyl-L-alanyl-D-glutamyl-meso-2,6-diaminopimeloyl-D-alanyl-D-alanine + UDP-N-acetyl-alpha-D-glucosamine = di-trans,octa-cis-undecaprenyl diphospho-[N-acetyl-alpha-D-glucosaminyl-(1->4)]-N-acetyl-alpha-D-muramoyl-L-alanyl-D-glutamyl-meso-2,6-diaminopimeloyl-D-alanyl-D-alanine + UDP + H(+) [RHEA:31227]
Other members. Genes: EOW66_04835 (A0A3S3LEY6), EOW66_17160 (A0A3S3LK06), EOW66_08650 (A0A3S3LZU9), EOW66_08640 (A0A3S3PF18), EOW66_05680 (A0A3S3PF88), murJ (EOW66_11660, A0A3S3PFE2), EOW66_12740 (A0A443LPP1), EOW66_11135 (A0A443LQV0), EOW66_01250 (A0A443LZU2), EOW66_03065 (A0A443M0N7)
